Protein biosynthesis > organelle machinery > mitochondrial ribosome > small ribosomal subunit proteome > component mtRPS6
Micromonas commoda, MapMan bin assignment (PLAZA 5.0)

Identifier: 17.7.1.2.5
Parent bin: Protein biosynthesis > organelle machinery > mitochondrial ribosome > small ribosomal subunit proteome

Genes assigned to this bin (1):
- MCO04G088
